anthocyanin biosynthesis

Organism: Oryza sativa japonica
Source: OryzaCyc PMN 17 (computationally predicted pathway/genome database)

Identifier: PWY-5125
Pathway class: Anthocyanin Biosynthesis
Linked pathways: pelargonidin-3-O-β-D-glucoside -> pelargonidin conjugates biosynthesis; (2R,3S,4S)-leucodelphinidin -> leucopelargonidin and leucocyanidin biosynthesis; (2R,3S,4S)-leucocyanidin -> proanthocyanidins biosynthesis from flavanols -> leucopelargonidin and leucocyanidin biosynthesis
References: PMID 11130659, 14561507, 16084717, 15282635, 12828368, 11960739, 11820759, 14552794, 16106293, 11796114, 18779661, 10074715, 11316805, 12240335, 15647808, 15807784, 8819318, 11743081, 15860424, 3970546, 16464150, 15882656, 12586894, 10938372, 12789508, 14675436, 11117881

Summary:
Supporting evidence for this pathway in Oryza sativa Japonica Group: Enzyme(s) that catalyzes one or more of the key reactions in this pathway were predicted in Oryza sativa Japonica Group. Summary from MetaCyc: General Background Anthocyanins are water-soluble, secondary plant products that constitute a major subgroup (about 15 to 20%) of flavonoids. Almost all vascular plants possess basic anthocyanins such as pelargonidin-3-O-glucoside and cyaniding-3-O-glucoside (this pathway) responsible for the red to magenta coloration of flowers and fruits and delphinidin-3-O-glucoside (anthocyanin biosynthesis (delphinidin 3-O-glucoside)) introducing blue tones to the floral organs of plants [PMID 11130659]. Anthocyanins play important roles as pigments of flowers and fruits in numerous plants across the plant kingdom to attract insects for pollination and act as protectants against UV-B irradiation [PMID 14561507]. They also exhibit anti-oxidant activities and therefore may serve as potential anticancer [PMID 16084717] and anti-arteriosclerosis compounds in human health [PMID 15282635] [PMID 12828368] [PMID 11960739]. Anthocyanines constitute biological active metabolites that also modulate inter-species relationships being intimately connected with the co-existence of plants with, e.g. insects, mammals, and birds [PMID 11820759]. About This Pathway Enzymes: The crucial step in this pathway is the oxidation of leucoanthocyanidins to generate respective cyanidins. Despite of intensive research over the last years (e.g. [PMID 14552794] [PMID 16106293]) this enzymatic step is still not completely understood and requires further study. Anthocyanidin synthase (ANS), a 2-oxoglutarate iron-dependent oxygenase, catalyzes the penultimate step in the biosynthesis of the anthocyanin class of flavonoids [PMID 11796114]. Anthocyanidin synthase catalyzes the in vitro conversion of leucoanthocyanidins to dihydroflavonol and flavonol intermediates (cis- and trans-isoforms) and to a minor degree anthocyanidins. Moreover, the cyanidin synthase of the gymnosperm Ginkgo biloba (ANS/FLS) has been shown to have bifunctional properties and can also act as flavonol synthase (see flavonol biosynthesis), hence catalyzing key reactions in more than one pathway [PMID 18779661]. The formation of colored anthocyanidins such as pelargonidin and cyanidin from colorless leucoanthocyanidins (leucopelargonidin, leucocyanidin) was detected by the ANS-catalyzed reaction in the presence of ferrous ion, 2-oxoglutarate and ascorbate, being followed by acidification with HCI [PMID 10074715]. It has been shown that recombinant ANSs from several model plant species, snapdragon, petunia, torenia, and maize, catalyze the formation of anthocyanidins in vitro through a 2-oxoglutarate-dependent oxidation of corresponding leucoanthocyanidins [PMID 11316805]. Assuming that the site of initial oxidation is the same for anthocyanidin and dihydroflavonol formation, evidence is presented for initial oxidation at the C-3 position of the flavonoid C-ring and for two bifurcating steps during catalysis by anthocyanidin synthase [PMID 12240335]. It is assumed that the anthocyanidin synthase proceeds via stereospecific hydroxylation at the C-3 atom of the leucocyanidins which furthermore spontaneously dehydrate and finally form stable isomers, i.e. anthocyanidin pseudobase (3-flaven-2,3-diol). The other enzyme of the pathway, UDPG: flavonoid 3-O-glucosyltransferase (3-UGT) is considered as a final enzyme necessary for producing the earliest stable anthocyanin molecules in plant cells. Glucosylation is one of the most prominent modifications of compounds involved in plant secondary metabolism and often represents final steps within a pathway [PMID 15647808]. Flavonoid 3-O-glucosyltransferases catalyzing red to magenta colored anthocyanins have been identified in many plant genera such as Arabidopsis [PMID 15807784] and Gentiana [PMID 8819318]. Regulation: The flavonoid biosynthetic pathway belongs to one of the most intensely studied areas of plant secondary metabolism [PMID 11743081] and provides probably the best-investigated regulatory system in plants [PMID 15860424]. It has long been suggested that enzymes involved in the phenylpropanoid and flavonoid pathweay form multienzyme complexes that channel substrates towards required metabolic routes and entail a complex regulation [PMID 3970546]. Anthocyanin and proanthocyanin biosynthesis is basically regulated by transcription factors with MYB or helix-loop-helix (HLH) domains and a WD40 protein. Those proteins are able to mutually interact in response to the demand of the plant resulting in the activation of corresponding structural pigmentation genes [PMID 16464150] [PMID 15882656] [PMID 12586894]. Little is known so far what regulates the regulators, but light and plant hormones have been established to be central to the expression of anthocyanin biosynthetic genes [PMID 16464150]. Transport: Anthocyanins are known to be accumulated in vacuoles where the acidic environment finally causes the alteration from colorless to colored pigments. A growing body of evidence specifies that flavonoid synthesis takes place in the cytoplasm indicating that a transport step is involved in the overall biosynthesis scheme [PMID 16464150]. Genes encoding glutathione S-transferases (GST's) linked to the sequestration of anthocyanins into the tonoplast have been found in Petunia (AN9) [PMID 10938372], carnation [PMID 12789508] and Arabidopsis (TT19) [PMID 14675436]. Besides transporters that bind to certain anthocyanins and carry them to the vacuole special intravacuolar bodies, i.e. anthocyanic vacuolar inclusions (AVIs) have been found to be involved in the transport and/or accumulation of anthocyanins. They appear to serve as anthocyanin traps concentrating the pigments (preferentially anthocyanidin 3,5-diglycosides) to a proteinaceous matrix [PMID 11117881].

Reaction steps:
1. a (2R,3S,4S)-leucoanthocyanidin + 2-oxoglutarate + dioxygen => a (4S)-2,3-dehydroflavan-3,4-diol + succinate + CO2 + H2O (EC 1.14.20.4; RXN-18348)
   no enzyme is linked to this step in the database
2. a (4S)-2,3-dehydroflavan-3,4-diol + H+ => an anthocyanidin with a 3-hydroxy group + H2O (RXN-18349; spontaneous)
3. UDP-α-D-glucose + an anthocyanidin with a 3-hydroxy group => an anthocyanidin-3-O-β-D-glucoside + UDP + H+ (EC 2.4.1.115; 2.4.1.115-RXN)
   enzyme: anthocyanidin 3-O-glucosyltransferase, encoded by Os04g0523600, Os05g0215300, Os06g0192100, Os07g0148200

Genes (4): Os04g0523600, Os05g0215300, Os06g0192100, Os07g0148200
